Organism: Vanessa tameamea. Proteins placed by automatic annotation (unreviewed entries).

Sub-pathway: pyridoxal 5'-phosphate from pyridoxal
Step 1 of 1: pyridoxal kinase (EC 2.7.1.35). Genes: Pdxk (A0A8B8IVM2)
  pyridoxal + ATP = pyridoxal 5'-phosphate + ADP + H(+) [RHEA:10224]
  pyridoxine + ATP = pyridoxine 5'-phosphate + ADP + H(+) [RHEA:25108]
  pyridoxamine + ATP = pyridoxamine 5'-phosphate + ADP + H(+) [RHEA:25104]

Pathway: pyridoxal 5'-phosphate salvage (cofactor metabolism) in Vanessa tameamea.
